Pathway: One carbon pool by folate - Bacteriovorax stolpii
KEGG pathway bsto00670
Organism: Bacteriovorax stolpii (Prokaryotes > Bacteria > Bdellovibrionota > Bacteriovorax)
Genes are placed on KEGG's reference pathway by orthology. The organism may not use every step.
Class: Metabolism > Metabolism of cofactors and vitamins

Methionine degradation (module M00035, complete in this genome):
1. L-Methionine => S-Adenosyl-L-methionine. Orthophosphate + Diphosphate + S-Adenosyl-L-methionine <=> ATP + L-Methionine + H2O (R00177, EC 2.5.1.6). Catalysed by S-adenosylmethionine synthetase: C0V70_02360.
2. S-Adenosyl-L-methionine => S-Adenosyl-L-homocysteine. S-Adenosyl-L-methionine + DNA cytosine <=> S-Adenosyl-L-homocysteine + 5-Methylcytosine in DNA (R04858, EC 2.1.1.37). Catalysed by DNA (cytosine-5)-methyltransferase 1: C0V70_08945.
3. S-Adenosyl-L-homocysteine => L-Homocysteine. S-Adenosyl-L-homocysteine + H2O <=> Adenosine + L-Homocysteine (R00192, EC 3.13.2.1). Catalysed by adenosylhomocysteinase: C0V70_16345.
4. L-Serine + L-Homocysteine => L-Cystathionine. L-Serine + L-Homocysteine <=> L-Cystathionine + H2O (R01290, EC 4.2.1.22). Catalysed by cystathionine beta-synthase: C0V70_16240.

C1-unit interconversion, prokaryotes (module M00140, partly present):
1. Tetrahydrofolate <=> 5,10-Methylenetetrahydrofolate. 5,10-Methylenetetrahydrofolate + Glycine + H2O <=> Tetrahydrofolate + L-Serine (R00945, EC 2.1.2.1). Catalysed by glycine hydroxymethyltransferase: glyA (C0V70_14780).
2. 5,10-Methylenetetrahydrofolate <=> 5,10-Methenyltetrahydrofolate. 5,10-Methylenetetrahydrofolate + NADP+ <=> 5,10-Methenyltetrahydrofolate + NADPH (R01220, EC 1.5.1.5). Catalysed by methylenetetrahydrofolate dehydrogenase (NADP+) / methenyltetrahydrofolate cyclohydrolase: C0V70_18275.
3. 5,10-Methenyltetrahydrofolate <=> 10-Formyltetrahydrofolate. 5,10-Methenyltetrahydrofolate + H2O <=> 10-Formyltetrahydrofolate + H+ (R01655, EC 3.5.4.9). Catalysed by methylenetetrahydrofolate dehydrogenase (NADP+) / methenyltetrahydrofolate cyclohydrolase: C0V70_18275.
4. 10-Formyltetrahydrofolate <=> Tetrahydrofolate. Reaction R00943. No gene is listed for this step.

Further reactions:
- L-Cystathionine => L-Cysteine. L-Cystathionine + H2O <=> L-Cysteine + Ammonia + 2-Oxobutanoate (R01001, EC 4.4.1.1). Catalysed by cystathionine gamma-lyase: C0V70_16245.
- 5-Methyltetrahydrofolate <=> Tetrahydrofolate. 5-Methyltetrahydrofolate + L-Homocysteine <=> Tetrahydrofolate + L-Methionine (R00946, EC 2.1.1.13). Catalysed by 5-methyltetrahydrofolate--homocysteine methyltransferase: C0V70_01540.
- Tetrahydrofolate <=> 5,10-Methylenetetrahydrofolate. [Protein]-S8-aminomethyldihydrolipoyllysine + Tetrahydrofolate <=> Dihydrolipoylprotein + 5,10-Methylenetetrahydrofolate + Ammonia (R04125, EC 2.1.2.10). Catalysed by glycine cleavage system T protein (aminomethyltransferase): gcvT (C0V70_18280).
- 5,10-Methylenetetrahydrofolate <=> Dihydrofolate. dUMP + 5,10-Methylenetetrahydrofolate <=> Dihydrofolate + dTMP (R02101, EC 2.1.1.45). Catalysed by thymidylate synthase: C0V70_09235.
- Dihydrofolate <=> Tetrahydrofolate. Tetrahydrofolate + NAD+ <=> Dihydrofolate + NADH + H+ (R00936, EC 1.5.1.3). Catalysed by dihydrofolate reductase: C0V70_09240.
- Dihydrofolate <=> Tetrahydrofolate. Tetrahydrofolate + NADP+ <=> Dihydrofolate + NADPH + H+ (R00939, EC 1.5.1.3). Catalysed by dihydrofolate reductase: C0V70_09240.
- 5,10-Methylenetetrahydrofolate => 5-Methyltetrahydrofolate. 5-Methyltetrahydrofolate + NAD+ <=> 5,10-Methylenetetrahydrofolate + NADH + H+ (R07168, EC 1.5.1.54). Catalysed by methylenetetrahydrofolate reductase (NADH): C0V70_01545.
- 5,10-Methenyltetrahydrofolate => Folinic acid. Folinic acid <=> 5,10-Methenyltetrahydrofolate + H2O (R02300, EC 2.1.2.10). Catalysed by glycine cleavage system T protein (aminomethyltransferase): gcvT.
- Folinic acid => 5,10-Methenyltetrahydrofolate. ATP + Folinic acid + H+ <=> ADP + Orthophosphate + 5,10-Methenyltetrahydrofolate (R02301, EC 6.3.3.2). Catalysed by 5-formyltetrahydrofolate cyclo-ligase: C0V70_17260.
- 5,10-Methenyltetrahydrofolate => Tetrahydrofolate. 5'-Phosphoribosylglycinamide + 5,10-Methenyltetrahydrofolate + H2O <=> 5'-Phosphoribosyl-N-formylglycinamide + Tetrahydrofolate (R04326, EC 2.1.2.2). Catalysed by phosphoribosylglycinamide formyltransferase 1: purN (C0V70_06865).
- 10-Formyltetrahydrofolate <=> Tetrahydrofolate. 10-Formyltetrahydrofolate + 5'-Phosphoribosylglycinamide <=> Tetrahydrofolate + 5'-Phosphoribosyl-N-formylglycinamide (R04325, EC 2.1.2.2). Catalysed by phosphoribosylglycinamide formyltransferase 1: purN.
- 10-Formyltetrahydrofolate <=> Tetrahydrofolate. 10-Formyltetrahydrofolate + 1-(5'-Phosphoribosyl)-5-amino-4-imidazolecarboxamide <=> Tetrahydrofolate + 1-(5'-Phosphoribosyl)-5-formamido-4-imidazolecarboxamide (R04560, EC 2.1.2.3). Catalysed by phosphoribosylaminoimidazolecarboxamide formyltransferase / IMP cyclohydrolase: C0V70_06880.
- Folate => Tetrahydrofolate. Tetrahydrofolate + 2 NAD+ <=> Folate + 2 NADH + 2 H+ (R00937, EC 1.5.1.3). Catalysed by dihydrofolate reductase: C0V70_09240.
- Folate => Tetrahydrofolate. Tetrahydrofolate + 2 NADP+ <=> Folate + 2 NADPH + 2 H+ (R00940, EC 1.5.1.3). Catalysed by dihydrofolate reductase: C0V70_09240.
- Folate <=> Dihydrofolate. Dihydrofolate + NAD+ <=> Folate + NADH + H+ (R02235, EC 1.5.1.3). Catalysed by dihydrofolate reductase: C0V70_09240.
- Folate <=> Dihydrofolate. Dihydrofolate + NADP+ <=> Folate + NADPH + H+ (R02236, EC 1.5.1.3). Catalysed by dihydrofolate reductase: C0V70_09240.

Other genes on the map:
- C0V70_09725: glycine dehydrogenase [K00281; EC 1.4.4.2]
- lpdA (C0V70_12120): dihydrolipoyl dehydrogenase [K00382; EC 1.8.1.4]
- lpdA (C0V70_13405): dihydrolipoyl dehydrogenase [K00382; EC 1.8.1.4]
- gcvH (C0V70_18285): glycine cleavage system protein H [K02437]

Modules complete in this genome:
- Methionine degradation (M00035)
- Cysteine biosynthesis, homocysteine + serine => cysteine (M00338)
- Glycine cleavage system (M00621)
